Melanogenesis - Molothrus aeneus (bronzed cowbird)
KEGG pathway maen04916
Organism: Molothrus aeneus (bronzed cowbird) (Eukaryotes > Animals > Birds > Passeriformes)
Projected from a reference pathway through KEGG orthologs, so not all of it need apply to this organism.
Only part of this genome's gene assignments is listed here.
Class: Organismal Systems > Endocrine system

Cutaneous melanin pigment plays a critical role in camouflage, mimicry, social communication, and protection against harmful effects of solar radiation. Melanogenesis is under complex regulatory control by multiple agents. The most important positive regulator of melanogenesis is the MC1 receptor with its ligands melanocortic peptides. MC1R activates the cyclic AMP (cAMP) response-element binding protein (CREB). Increased expression of MITF and its activation by phosphorylation (P) stimulate the transcription of tyrosinase (TYR), tyrosinase-related protein 1 (TYRP1), and dopachrome tautomerase (DCT), which produce melanin. Melanin synthesis takes place within specialized intracellular organelles named melanosomes. Melanin-containing melanosomes then move from the perinuclear region to the dendrite tips and are transferred to keratinocytes by a still not well-characterized mechanism.

[Interactions and regulation (reference wiring, genes placed by orthology)]
* GNAS activates ADCY1 group (ADCY1, ADCY2, ADCY3, ADCY5, ADCY6, ADCY7, ADCY8, ADCY9).
* WNT2 group (WNT2, WNT2B, WNT4, WNT5B, WNT5A, WNT6, WNT10A, WNT11, WNT16, WNT1, 136562600 [WNT11]) activates FZD2 group (FZD2, FZD3, FZD4, FZD8, FZD5, FZD6, FZD1, FZD7, FZD10, FZD9) by phosphorylation.
* FZD2 group activates 136569309 [GNAQ] by phosphorylation.
* 136569309 [GNAQ] activates DVL3/DVL1 by phosphorylation.
* DVL3/DVL1 inhibits GSK3B.
* GSK3B inhibits CTNNB1 by phosphorylation.
* CTNNB1 activates TCF7.
* TCF7 induces expression of MITF.
* PRKACB activates the complex of EP300/CREBBP + CREB1 group (CREB1, CREB3L2, CREB3L1, CREB3L3, CREB3L4, CREB3) by phosphorylation.
* The complex of EP300/CREBBP + CREB1 group induces expression of MITF.
* KITLG activates KIT.
* KIT activates KRAS/NRAS.
* KRAS/NRAS activates RAF1.
* RAF1 activates MAP2K1/MAP2K2 by phosphorylation.
* MAP2K1/MAP2K2 activates MAPK1 by phosphorylation.
* MAPK1 activates MITF by phosphorylation.
* MITF induces expression of TYRP1 and DCT.
* GNAI1/GNAI2/GNAI3 activates PLCB4/PLCB1/PLCB2.
* PLCB4/PLCB1/PLCB2 is linked to CALM2 group (CALM2, CALM1, CALML4, 136557332 [CALM]) via Calcium cation.
* PLCB4/PLCB1/PLCB2 is linked to PRKCA/PRKCB via Diacylglycerol.
* CALM2 group activates CAMK2D group (CAMK2D, CAMK2G, CAMK2A, CAMK2B).
* PRKCA/PRKCB acts indirectly on PRKACB.

[Genes]
* WNT2 (136556637): wingless-type MMTV integration site family, member 2 [K00182]
* WNT2B (136566167): wingless-type MMTV integration site family, member 2 [K00182]
* WNT4 (136565329): wingless-type MMTV integration site family, member 4 [K00408]
* WNT5B (136557071): wingless-type MMTV integration site family, member 5 [K00444]
* WNT5A (136561787): wingless-type MMTV integration site family, member 5 [K00444]
* WNT6 (136558956): wingless-type MMTV integration site family, member 6 [K00445]
* TYRP1 (136569067): tyrosinase-related protein 1 [K00506; EC 1.14.18.-]
* WNT10A (136558846): wingless-type MMTV integration site family, member 10 [K01357]
* 136562600: wingless-type MMTV integration site family, member 11 [K01384]
* WNT11 (136571512): wingless-type MMTV integration site family, member 11 [K01384]
* WNT16 (136557023): wingless-type MMTV integration site family, member 16 [K01558]
* DCT (136571202): dopachrome tautomerase [K01827; EC 5.3.3.12]
* CTNNB1 (136560418): catenin beta 1 [K02105]
* CALM2 (136554510): calmodulin [K02183]
* 136557332: calmodulin [K02183]
* CALM1 (136558094): calmodulin [K02183]
* CALML4 (136562359): calmodulin [K02183]
* FZD2 (136567306): frizzled 2 [K02235]
* FZD3 (136555087): frizzled 3 [K02329]
* DVL3 (136560734): segment polarity protein dishevelled [K02353]
* DVL1 (136565308): segment polarity protein dishevelled [K02353]
* FZD4 (136553291): frizzled 4 [K02354]
* FZD8 (136557498): frizzled 5/8 [K02375]
* FZD5 (136559031): frizzled 5/8 [K02375]
* FZD6 (136565902): frizzled 6 [K02376]
* FZD1 (136558622): frizzled 1/7 [K02432]
* FZD7 (136558755): frizzled 1/7 [K02432]
* TCF7 (136563065): transcription factor 7 [K02620]
* PRKCA (136566632): classical protein kinase C alpha type [K02677; EC 2.7.11.13]
* FZD10 (136564279): frizzled 9/10 [K02842]
* FZD9 (136564942): frizzled 9/10 [K02842]
* GSK3B (136571604): glycogen synthase kinase 3 beta [K03083; EC 2.7.11.26]
* WNT1 (136567819): wingless-type MMTV integration site family, member 1 [K03209]
* PRKACB (136560339): protein kinase A [K04345; EC 2.7.11.11]
* RAF1 (136561708): RAF proto-oncogene serine/threonine-protein kinase [K04366; EC 2.7.11.1]
* MAP2K1 (136561931): mitogen-activated protein kinase kinase 1 [K04368; EC 2.7.12.2]
* MAP2K2 (136566876): mitogen-activated protein kinase kinase 2 [K04369; EC 2.7.12.2]
* MAPK1 (136564195): mitogen-activated protein kinase 1/3 [K04371; EC 2.7.11.24]
* EP300 (136556403): E1A/CREB-binding protein [K04498; EC 2.3.1.48]
* CREBBP (136563275): E1A/CREB-binding protein [K04498; EC 2.3.1.48]
* CAMK2D (136556288): calcium/calmodulin-dependent protein kinase (CaM kinase) II [K04515; EC 2.7.11.17]
* CAMK2G (136559760): calcium/calmodulin-dependent protein kinase (CaM kinase) II [K04515; EC 2.7.11.17]
* CAMK2A (136563176): calcium/calmodulin-dependent protein kinase (CaM kinase) II [K04515; EC 2.7.11.17]
* CAMK2B (136567609): calcium/calmodulin-dependent protein kinase (CaM kinase) II [K04515; EC 2.7.11.17]
* GNAI1 (136557257): guanine nucleotide-binding protein G(i) subunit alpha [K04630]
* GNAI2 (136561545): guanine nucleotide-binding protein G(i) subunit alpha [K04630]
* GNAI3 (136566131): guanine nucleotide-binding protein G(i) subunit alpha [K04630]
* GNAS (136564070): guanine nucleotide-binding protein G(s) subunit alpha [K04632]
* 136569309: guanine nucleotide-binding protein G(q) subunit alpha [K04634]
* KIT (136555600): proto-oncogene tyrosine-protein kinase Kit [K05091; EC 2.7.10.1]
* KITLG (136556456): KIT ligand [K05461]
* PLCB4 (136554198): phosphatidylinositol phospholipase C, beta [K05858; EC 3.1.4.11]
* PLCB1 (136554199): phosphatidylinositol phospholipase C, beta [K05858; EC 3.1.4.11]
* PLCB2 (136557681): phosphatidylinositol phospholipase C, beta [K05858; EC 3.1.4.11]
* CREB1 (136558592): cyclic AMP-responsive element-binding protein 1 [K05870]
* KRAS (136557374): GTPase KRas [K07827]
* NRAS (136566367): GTPase NRas [K07828]
* ADCY1 (136553366): adenylate cyclase 1 [K08041; EC 4.6.1.1]
* ADCY2 (136562889): adenylate cyclase 2 [K08042; EC 4.6.1.1]
* ADCY3 (136555092): adenylate cyclase 3 [K08043; EC 4.6.1.1]
* ADCY5 (136559049): adenylate cyclase 5 [K08045; EC 4.6.1.1]
* ADCY6 (136567951): adenylate cyclase 6 [K08046; EC 4.6.1.1]
* ADCY7 (136561173): adenylate cyclase 7 [K08047; EC 4.6.1.1]
* ADCY8 (136567037): adenylate cyclase 8 [K08048; EC 4.6.1.1]
* ADCY9 (136563264): adenylate cyclase 9 [K08049; EC 4.6.1.1]
* CREB3L2 (136556666): cyclic AMP-responsive element-binding protein 3 [K09048]
* CREB3L1 (136558295): cyclic AMP-responsive element-binding protein 3 [K09048]
* CREB3L3 (136567062): cyclic AMP-responsive element-binding protein 3 [K09048]
* CREB3L4 (136568332): cyclic AMP-responsive element-binding protein 3 [K09048]
* CREB3 (136568936): cyclic AMP-responsive element-binding protein 3 [K09048]
* MITF (136561617): microphthalmia-associated transcription factor [K09455]
* EDN1 (136561958): endothelin-1 [K16366]
* PRKCB (136563464): classical protein kinase C beta type [K19662; EC 2.7.11.13]
